# GSMUA_Achr8G07460_001 targets (part 11 of 11)

Organism: Musa acuminata
Source: PlantRegMap
Method: promoter scan with the factor's binding motif, no further support

Genes with the motif in their promoter, continued:
GSMUA_AchrUn_randomG02860_001, GSMUA_AchrUn_randomG02870_001, GSMUA_AchrUn_randomG02950_001, GSMUA_AchrUn_randomG02960_001, GSMUA_AchrUn_randomG02970_001, GSMUA_AchrUn_randomG03000_001, GSMUA_AchrUn_randomG03010_001, GSMUA_AchrUn_randomG03020_001, GSMUA_AchrUn_randomG03040_001, GSMUA_AchrUn_randomG03050_001, GSMUA_AchrUn_randomG03110_001, GSMUA_AchrUn_randomG03292_001, GSMUA_AchrUn_randomG03300_001, GSMUA_AchrUn_randomG03390_001, GSMUA_AchrUn_randomG03520_001, GSMUA_AchrUn_randomG03550_001, GSMUA_AchrUn_randomG03570_001, GSMUA_AchrUn_randomG03590_001, GSMUA_AchrUn_randomG03610_001, GSMUA_AchrUn_randomG03630_001, GSMUA_AchrUn_randomG03640_001, GSMUA_AchrUn_randomG03650_001, GSMUA_AchrUn_randomG03660_001, GSMUA_AchrUn_randomG03760_001, GSMUA_AchrUn_randomG03780_001,
GSMUA_AchrUn_randomG03800_001, GSMUA_AchrUn_randomG03810_001, GSMUA_AchrUn_randomG03824_001, GSMUA_AchrUn_randomG03840_001, GSMUA_AchrUn_randomG03900_001, GSMUA_AchrUn_randomG03910_001, GSMUA_AchrUn_randomG03930_001, GSMUA_AchrUn_randomG03940_001, GSMUA_AchrUn_randomG03950_001, GSMUA_AchrUn_randomG03960_001, GSMUA_AchrUn_randomG03970_001, GSMUA_AchrUn_randomG03980_001, GSMUA_AchrUn_randomG04070_001, GSMUA_AchrUn_randomG04110_001, GSMUA_AchrUn_randomG04120_001, GSMUA_AchrUn_randomG04130_001, GSMUA_AchrUn_randomG04140_001, GSMUA_AchrUn_randomG04180_001, GSMUA_AchrUn_randomG04200_001, GSMUA_AchrUn_randomG04220_001, GSMUA_AchrUn_randomG04230_001, GSMUA_AchrUn_randomG04260_001, GSMUA_AchrUn_randomG04290_001, GSMUA_AchrUn_randomG04300_001, GSMUA_AchrUn_randomG04340_001,
GSMUA_AchrUn_randomG04350_001, GSMUA_AchrUn_randomG04370_001, GSMUA_AchrUn_randomG04400_001, GSMUA_AchrUn_randomG04420_001, GSMUA_AchrUn_randomG04440_001, GSMUA_AchrUn_randomG04460_001, GSMUA_AchrUn_randomG04500_001, GSMUA_AchrUn_randomG04520_001, GSMUA_AchrUn_randomG04560_001, GSMUA_AchrUn_randomG04570_001, GSMUA_AchrUn_randomG04650_001, GSMUA_AchrUn_randomG04680_001, GSMUA_AchrUn_randomG04690_001, GSMUA_AchrUn_randomG04710_001, GSMUA_AchrUn_randomG04730_001, GSMUA_AchrUn_randomG04750_001, GSMUA_AchrUn_randomG04760_001, GSMUA_AchrUn_randomG04790_001, GSMUA_AchrUn_randomG04800_001, GSMUA_AchrUn_randomG04850_001, GSMUA_AchrUn_randomG04860_001, GSMUA_AchrUn_randomG04890_001, GSMUA_AchrUn_randomG04920_001, GSMUA_AchrUn_randomG04960_001, GSMUA_AchrUn_randomG04970_001,
GSMUA_AchrUn_randomG05010_001, GSMUA_AchrUn_randomG05040_001, GSMUA_AchrUn_randomG05060_001, GSMUA_AchrUn_randomG05100_001, GSMUA_AchrUn_randomG05140_001, GSMUA_AchrUn_randomG05150_001, GSMUA_AchrUn_randomG05170_001, GSMUA_AchrUn_randomG05220_001, GSMUA_AchrUn_randomG05240_001, GSMUA_AchrUn_randomG05250_001, GSMUA_AchrUn_randomG05260_001, GSMUA_AchrUn_randomG05270_001, GSMUA_AchrUn_randomG05280_001, GSMUA_AchrUn_randomG05290_001, GSMUA_AchrUn_randomG05330_001, GSMUA_AchrUn_randomG05350_001, GSMUA_AchrUn_randomG05360_001, GSMUA_AchrUn_randomG05380_001, GSMUA_AchrUn_randomG05390_001, GSMUA_AchrUn_randomG05400_001, GSMUA_AchrUn_randomG05410_001, GSMUA_AchrUn_randomG05420_001, GSMUA_AchrUn_randomG05480_001, GSMUA_AchrUn_randomG05490_001, GSMUA_AchrUn_randomG05510_001,
GSMUA_AchrUn_randomG05520_001, GSMUA_AchrUn_randomG05540_001, GSMUA_AchrUn_randomG05560_001, GSMUA_AchrUn_randomG05610_001, GSMUA_AchrUn_randomG05790_001, GSMUA_AchrUn_randomG05800_001, GSMUA_AchrUn_randomG05860_001, GSMUA_AchrUn_randomG05920_001, GSMUA_AchrUn_randomG05950_001, GSMUA_AchrUn_randomG05960_001, GSMUA_AchrUn_randomG06000_001, GSMUA_AchrUn_randomG06010_001, GSMUA_AchrUn_randomG06110_001, GSMUA_AchrUn_randomG06130_001, GSMUA_AchrUn_randomG06140_001, GSMUA_AchrUn_randomG06180_001, GSMUA_AchrUn_randomG06190_001, GSMUA_AchrUn_randomG06200_001, GSMUA_AchrUn_randomG06230_001, GSMUA_AchrUn_randomG06240_001, GSMUA_AchrUn_randomG06270_001, GSMUA_AchrUn_randomG06290_001, GSMUA_AchrUn_randomG06300_001, GSMUA_AchrUn_randomG06310_001, GSMUA_AchrUn_randomG06320_001,
GSMUA_AchrUn_randomG06340_001, GSMUA_AchrUn_randomG06390_001, GSMUA_AchrUn_randomG06410_001, GSMUA_AchrUn_randomG06420_001, GSMUA_AchrUn_randomG06490_001, GSMUA_AchrUn_randomG06500_001, GSMUA_AchrUn_randomG06680_001, GSMUA_AchrUn_randomG06780_001, GSMUA_AchrUn_randomG06830_001, GSMUA_AchrUn_randomG06840_001, GSMUA_AchrUn_randomG06920_001, GSMUA_AchrUn_randomG06940_001, GSMUA_AchrUn_randomG06960_001, GSMUA_AchrUn_randomG07000_001, GSMUA_AchrUn_randomG07070_001, GSMUA_AchrUn_randomG07100_001, GSMUA_AchrUn_randomG07110_001, GSMUA_AchrUn_randomG07120_001, GSMUA_AchrUn_randomG07150_001, GSMUA_AchrUn_randomG07220_001, GSMUA_AchrUn_randomG07250_001, GSMUA_AchrUn_randomG07270_001, GSMUA_AchrUn_randomG07280_001, GSMUA_AchrUn_randomG07300_001, GSMUA_AchrUn_randomG07330_001,
GSMUA_AchrUn_randomG07340_001, GSMUA_AchrUn_randomG07370_001, GSMUA_AchrUn_randomG07380_001, GSMUA_AchrUn_randomG07400_001, GSMUA_AchrUn_randomG07450_001, GSMUA_AchrUn_randomG07460_001, GSMUA_AchrUn_randomG07470_001, GSMUA_AchrUn_randomG07480_001, GSMUA_AchrUn_randomG07520_001, GSMUA_AchrUn_randomG07540_001, GSMUA_AchrUn_randomG07560_001, GSMUA_AchrUn_randomG07620_001, GSMUA_AchrUn_randomG07640_001, GSMUA_AchrUn_randomG07650_001, GSMUA_AchrUn_randomG07690_001, GSMUA_AchrUn_randomG07700_001, GSMUA_AchrUn_randomG07720_001, GSMUA_AchrUn_randomG07790_001, GSMUA_AchrUn_randomG07830_001, GSMUA_AchrUn_randomG07870_001, GSMUA_AchrUn_randomG07920_001, GSMUA_AchrUn_randomG07930_001, GSMUA_AchrUn_randomG07940_001, GSMUA_AchrUn_randomG07990_001, GSMUA_AchrUn_randomG08040_001,
GSMUA_AchrUn_randomG08050_001, GSMUA_AchrUn_randomG08070_001, GSMUA_AchrUn_randomG08080_001, GSMUA_AchrUn_randomG08120_001, GSMUA_AchrUn_randomG08200_001, GSMUA_AchrUn_randomG08230_001, GSMUA_AchrUn_randomG08260_001, GSMUA_AchrUn_randomG08280_001, GSMUA_AchrUn_randomG08310_001, GSMUA_AchrUn_randomG08360_001, GSMUA_AchrUn_randomG08550_001, GSMUA_AchrUn_randomG08560_001, GSMUA_AchrUn_randomG08580_001, GSMUA_AchrUn_randomG08660_001, GSMUA_AchrUn_randomG08690_001, GSMUA_AchrUn_randomG08700_001, GSMUA_AchrUn_randomG08720_001, GSMUA_AchrUn_randomG08750_001, GSMUA_AchrUn_randomG08800_001, GSMUA_AchrUn_randomG08820_001, GSMUA_AchrUn_randomG08840_001, GSMUA_AchrUn_randomG09120_001, GSMUA_AchrUn_randomG09150_001, GSMUA_AchrUn_randomG09190_001, GSMUA_AchrUn_randomG09200_001,
GSMUA_AchrUn_randomG09250_001, GSMUA_AchrUn_randomG09350_001, GSMUA_AchrUn_randomG09370_001, GSMUA_AchrUn_randomG09400_001, GSMUA_AchrUn_randomG09420_001, GSMUA_AchrUn_randomG09460_001, GSMUA_AchrUn_randomG09500_001, GSMUA_AchrUn_randomG09520_001, GSMUA_AchrUn_randomG09550_001, GSMUA_AchrUn_randomG09560_001, GSMUA_AchrUn_randomG09640_001, GSMUA_AchrUn_randomG09690_001, GSMUA_AchrUn_randomG09710_001, GSMUA_AchrUn_randomG09720_001, GSMUA_AchrUn_randomG09760_001, GSMUA_AchrUn_randomG09770_001, GSMUA_AchrUn_randomG09800_001, GSMUA_AchrUn_randomG09840_001, GSMUA_AchrUn_randomG09880_001, GSMUA_AchrUn_randomG09940_001, GSMUA_AchrUn_randomG09950_001, GSMUA_AchrUn_randomG10060_001, GSMUA_AchrUn_randomG10210_001, GSMUA_AchrUn_randomG10220_001, GSMUA_AchrUn_randomG10230_001,
GSMUA_AchrUn_randomG10240_001, GSMUA_AchrUn_randomG10250_001, GSMUA_AchrUn_randomG10320_001, GSMUA_AchrUn_randomG10340_001, GSMUA_AchrUn_randomG10370_001, GSMUA_AchrUn_randomG10390_001, GSMUA_AchrUn_randomG10440_001, GSMUA_AchrUn_randomG10450_001, GSMUA_AchrUn_randomG10470_001, GSMUA_AchrUn_randomG10490_001, GSMUA_AchrUn_randomG10500_001, GSMUA_AchrUn_randomG10520_001, GSMUA_AchrUn_randomG10660_001, GSMUA_AchrUn_randomG10670_001, GSMUA_AchrUn_randomG10680_001, GSMUA_AchrUn_randomG10700_001, GSMUA_AchrUn_randomG10750_001, GSMUA_AchrUn_randomG10770_001, GSMUA_AchrUn_randomG10772_001, GSMUA_AchrUn_randomG10800_001, GSMUA_AchrUn_randomG10840_001, GSMUA_AchrUn_randomG10850_001, GSMUA_AchrUn_randomG10890_001, GSMUA_AchrUn_randomG10900_001, GSMUA_AchrUn_randomG10920_001,
GSMUA_AchrUn_randomG10950_001, GSMUA_AchrUn_randomG11050_001, GSMUA_AchrUn_randomG11070_001, GSMUA_AchrUn_randomG11090_001, GSMUA_AchrUn_randomG11100_001, GSMUA_AchrUn_randomG11150_001, GSMUA_AchrUn_randomG11170_001, GSMUA_AchrUn_randomG11180_001, GSMUA_AchrUn_randomG11200_001, GSMUA_AchrUn_randomG11210_001, GSMUA_AchrUn_randomG11220_001, GSMUA_AchrUn_randomG11230_001, GSMUA_AchrUn_randomG11250_001, GSMUA_AchrUn_randomG11260_001, GSMUA_AchrUn_randomG11300_001, GSMUA_AchrUn_randomG11330_001, GSMUA_AchrUn_randomG11340_001, GSMUA_AchrUn_randomG11360_001, GSMUA_AchrUn_randomG11370_001, GSMUA_AchrUn_randomG11410_001, GSMUA_AchrUn_randomG11520_001, GSMUA_AchrUn_randomG11580_001, GSMUA_AchrUn_randomG11610_001, GSMUA_AchrUn_randomG11680_001, GSMUA_AchrUn_randomG11700_001,
GSMUA_AchrUn_randomG11710_001, GSMUA_AchrUn_randomG11720_001, GSMUA_AchrUn_randomG11740_001, GSMUA_AchrUn_randomG11790_001, GSMUA_AchrUn_randomG11830_001, GSMUA_AchrUn_randomG11850_001, GSMUA_AchrUn_randomG11860_001, GSMUA_AchrUn_randomG12020_001, GSMUA_AchrUn_randomG12030_001, GSMUA_AchrUn_randomG12040_001, GSMUA_AchrUn_randomG12080_001, GSMUA_AchrUn_randomG12110_001, GSMUA_AchrUn_randomG12120_001, GSMUA_AchrUn_randomG12140_001, GSMUA_AchrUn_randomG12150_001, GSMUA_AchrUn_randomG12230_001, GSMUA_AchrUn_randomG12260_001, GSMUA_AchrUn_randomG12300_001, GSMUA_AchrUn_randomG12390_001, GSMUA_AchrUn_randomG12440_001, GSMUA_AchrUn_randomG12480_001, GSMUA_AchrUn_randomG12490_001, GSMUA_AchrUn_randomG12500_001, GSMUA_AchrUn_randomG12530_001, GSMUA_AchrUn_randomG12550_001,
GSMUA_AchrUn_randomG12570_001, GSMUA_AchrUn_randomG12600_001, GSMUA_AchrUn_randomG12610_001, GSMUA_AchrUn_randomG12640_001, GSMUA_AchrUn_randomG12700_001, GSMUA_AchrUn_randomG12740_001, GSMUA_AchrUn_randomG12750_001, GSMUA_AchrUn_randomG12800_001, GSMUA_AchrUn_randomG12810_001, GSMUA_AchrUn_randomG12820_001, GSMUA_AchrUn_randomG12830_001, GSMUA_AchrUn_randomG12890_001, GSMUA_AchrUn_randomG12900_001, GSMUA_AchrUn_randomG12910_001, GSMUA_AchrUn_randomG13040_001, GSMUA_AchrUn_randomG13090_001, GSMUA_AchrUn_randomG13110_001, GSMUA_AchrUn_randomG13130_001, GSMUA_AchrUn_randomG13140_001, GSMUA_AchrUn_randomG13160_001, GSMUA_AchrUn_randomG13180_001, GSMUA_AchrUn_randomG13192_001, GSMUA_AchrUn_randomG13210_001, GSMUA_AchrUn_randomG13230_001, GSMUA_AchrUn_randomG13240_001,
GSMUA_AchrUn_randomG13280_001, GSMUA_AchrUn_randomG13330_001, GSMUA_AchrUn_randomG13380_001, GSMUA_AchrUn_randomG13420_001, GSMUA_AchrUn_randomG13440_001, GSMUA_AchrUn_randomG13470_001, GSMUA_AchrUn_randomG13490_001, GSMUA_AchrUn_randomG13500_001, GSMUA_AchrUn_randomG13530_001, GSMUA_AchrUn_randomG13550_001, GSMUA_AchrUn_randomG13560_001, GSMUA_AchrUn_randomG13600_001, GSMUA_AchrUn_randomG13630_001, GSMUA_AchrUn_randomG13650_001, GSMUA_AchrUn_randomG13880_001, GSMUA_AchrUn_randomG13910_001, GSMUA_AchrUn_randomG13970_001, GSMUA_AchrUn_randomG13990_001, GSMUA_AchrUn_randomG14000_001, GSMUA_AchrUn_randomG14010_001, GSMUA_AchrUn_randomG14020_001, GSMUA_AchrUn_randomG14030_001, GSMUA_AchrUn_randomG14050_001, GSMUA_AchrUn_randomG14060_001, GSMUA_AchrUn_randomG14080_001,
GSMUA_AchrUn_randomG14140_001, GSMUA_AchrUn_randomG14250_001, GSMUA_AchrUn_randomG14260_001, GSMUA_AchrUn_randomG14270_001, GSMUA_AchrUn_randomG14290_001, GSMUA_AchrUn_randomG14330_001, GSMUA_AchrUn_randomG14430_001, GSMUA_AchrUn_randomG14540_001, GSMUA_AchrUn_randomG14550_001, GSMUA_AchrUn_randomG14560_001, GSMUA_AchrUn_randomG14570_001, GSMUA_AchrUn_randomG14600_001, GSMUA_AchrUn_randomG14610_001, GSMUA_AchrUn_randomG14640_001, GSMUA_AchrUn_randomG14660_001, GSMUA_AchrUn_randomG14670_001, GSMUA_AchrUn_randomG14680_001, GSMUA_AchrUn_randomG14690_001, GSMUA_AchrUn_randomG14700_001, GSMUA_AchrUn_randomG14770_001, GSMUA_AchrUn_randomG14780_001, GSMUA_AchrUn_randomG14830_001, GSMUA_AchrUn_randomG14840_001, GSMUA_AchrUn_randomG14910_001, GSMUA_AchrUn_randomG14940_001,
GSMUA_AchrUn_randomG14990_001, GSMUA_AchrUn_randomG15070_001, GSMUA_AchrUn_randomG15090_001, GSMUA_AchrUn_randomG15350_001, GSMUA_AchrUn_randomG15380_001, GSMUA_AchrUn_randomG15430_001, GSMUA_AchrUn_randomG15440_001, GSMUA_AchrUn_randomG15460_001, GSMUA_AchrUn_randomG15490_001, GSMUA_AchrUn_randomG15520_001, GSMUA_AchrUn_randomG15540_001, GSMUA_AchrUn_randomG15570_001, GSMUA_AchrUn_randomG15580_001, GSMUA_AchrUn_randomG15590_001, GSMUA_AchrUn_randomG15600_001, GSMUA_AchrUn_randomG15610_001, GSMUA_AchrUn_randomG15620_001, GSMUA_AchrUn_randomG15650_001, GSMUA_AchrUn_randomG15670_001, GSMUA_AchrUn_randomG15720_001, GSMUA_AchrUn_randomG15730_001, GSMUA_AchrUn_randomG15760_001, GSMUA_AchrUn_randomG15770_001, GSMUA_AchrUn_randomG15820_001, GSMUA_AchrUn_randomG15840_001,
GSMUA_AchrUn_randomG15870_001, GSMUA_AchrUn_randomG15890_001, GSMUA_AchrUn_randomG15900_001, GSMUA_AchrUn_randomG15920_001, GSMUA_AchrUn_randomG15930_001, GSMUA_AchrUn_randomG15970_001, GSMUA_AchrUn_randomG15980_001, GSMUA_AchrUn_randomG15990_001, GSMUA_AchrUn_randomG16000_001, GSMUA_AchrUn_randomG16010_001, GSMUA_AchrUn_randomG16050_001, GSMUA_AchrUn_randomG16070_001, GSMUA_AchrUn_randomG16210_001, GSMUA_AchrUn_randomG16230_001, GSMUA_AchrUn_randomG16240_001, GSMUA_AchrUn_randomG16290_001, GSMUA_AchrUn_randomG16320_001, GSMUA_AchrUn_randomG16330_001, GSMUA_AchrUn_randomG16340_001, GSMUA_AchrUn_randomG16390_001, GSMUA_AchrUn_randomG16400_001, GSMUA_AchrUn_randomG16410_001, GSMUA_AchrUn_randomG16610_001, GSMUA_AchrUn_randomG16650_001, GSMUA_AchrUn_randomG16710_001,
GSMUA_AchrUn_randomG16720_001, GSMUA_AchrUn_randomG16730_001, GSMUA_AchrUn_randomG16750_001, GSMUA_AchrUn_randomG16810_001, GSMUA_AchrUn_randomG16820_001, GSMUA_AchrUn_randomG16822_001, GSMUA_AchrUn_randomG16830_001, GSMUA_AchrUn_randomG16840_001, GSMUA_AchrUn_randomG16850_001, GSMUA_AchrUn_randomG16860_001, GSMUA_AchrUn_randomG16880_001, GSMUA_AchrUn_randomG16890_001, GSMUA_AchrUn_randomG16900_001, GSMUA_AchrUn_randomG16920_001, GSMUA_AchrUn_randomG16950_001, GSMUA_AchrUn_randomG16962_001, GSMUA_AchrUn_randomG16970_001, GSMUA_AchrUn_randomG17000_001, GSMUA_AchrUn_randomG17030_001, GSMUA_AchrUn_randomG17040_001, GSMUA_AchrUn_randomG17060_001, GSMUA_AchrUn_randomG17090_001, GSMUA_AchrUn_randomG17110_001, GSMUA_AchrUn_randomG17140_001, GSMUA_AchrUn_randomG17150_001,
GSMUA_AchrUn_randomG17200_001, GSMUA_AchrUn_randomG17230_001, GSMUA_AchrUn_randomG17250_001, GSMUA_AchrUn_randomG17260_001, GSMUA_AchrUn_randomG17270_001, GSMUA_AchrUn_randomG17300_001, GSMUA_AchrUn_randomG17420_001, GSMUA_AchrUn_randomG17500_001, GSMUA_AchrUn_randomG17510_001, GSMUA_AchrUn_randomG17560_001, GSMUA_AchrUn_randomG17580_001, GSMUA_AchrUn_randomG17600_001, GSMUA_AchrUn_randomG17680_001, GSMUA_AchrUn_randomG17770_001, GSMUA_AchrUn_randomG17800_001, GSMUA_AchrUn_randomG17890_001, GSMUA_AchrUn_randomG17900_001, GSMUA_AchrUn_randomG17920_001, GSMUA_AchrUn_randomG17950_001, GSMUA_AchrUn_randomG17980_001, GSMUA_AchrUn_randomG18080_001, GSMUA_AchrUn_randomG18100_001, GSMUA_AchrUn_randomG18110_001, GSMUA_AchrUn_randomG18140_001, GSMUA_AchrUn_randomG18250_001,
GSMUA_AchrUn_randomG18260_001, GSMUA_AchrUn_randomG18280_001, GSMUA_AchrUn_randomG18320_001, GSMUA_AchrUn_randomG18400_001, GSMUA_AchrUn_randomG18480_001, GSMUA_AchrUn_randomG18520_001, GSMUA_AchrUn_randomG18610_001, GSMUA_AchrUn_randomG18650_001, GSMUA_AchrUn_randomG18700_001, GSMUA_AchrUn_randomG18720_001, GSMUA_AchrUn_randomG18730_001, GSMUA_AchrUn_randomG18750_001, GSMUA_AchrUn_randomG18760_001, GSMUA_AchrUn_randomG18830_001, GSMUA_AchrUn_randomG18860_001, GSMUA_AchrUn_randomG19000_001, GSMUA_AchrUn_randomG19050_001, GSMUA_AchrUn_randomG19080_001, GSMUA_AchrUn_randomG19190_001, GSMUA_AchrUn_randomG19250_001, GSMUA_AchrUn_randomG19260_001, GSMUA_AchrUn_randomG19280_001, GSMUA_AchrUn_randomG19320_001, GSMUA_AchrUn_randomG19330_001, GSMUA_AchrUn_randomG19340_001,
GSMUA_AchrUn_randomG19360_001, GSMUA_AchrUn_randomG19380_001, GSMUA_AchrUn_randomG19440_001, GSMUA_AchrUn_randomG19450_001, GSMUA_AchrUn_randomG19470_001, GSMUA_AchrUn_randomG19500_001, GSMUA_AchrUn_randomG19550_001, GSMUA_AchrUn_randomG19630_001, GSMUA_AchrUn_randomG19640_001, GSMUA_AchrUn_randomG19742_001, GSMUA_AchrUn_randomG19750_001, GSMUA_AchrUn_randomG19820_001, GSMUA_AchrUn_randomG19830_001, GSMUA_AchrUn_randomG19860_001, GSMUA_AchrUn_randomG19900_001, GSMUA_AchrUn_randomG19960_001, GSMUA_AchrUn_randomG20040_001, GSMUA_AchrUn_randomG20050_001, GSMUA_AchrUn_randomG20140_001, GSMUA_AchrUn_randomG20160_001, GSMUA_AchrUn_randomG20170_001, GSMUA_AchrUn_randomG20180_001, GSMUA_AchrUn_randomG20190_001, GSMUA_AchrUn_randomG20200_001, GSMUA_AchrUn_randomG20260_001,
GSMUA_AchrUn_randomG20390_001, GSMUA_AchrUn_randomG20400_001, GSMUA_AchrUn_randomG20420_001, GSMUA_AchrUn_randomG20510_001, GSMUA_AchrUn_randomG20520_001, GSMUA_AchrUn_randomG20600_001, GSMUA_AchrUn_randomG20620_001, GSMUA_AchrUn_randomG20630_001, GSMUA_AchrUn_randomG20640_001, GSMUA_AchrUn_randomG20660_001, GSMUA_AchrUn_randomG20880_001, GSMUA_AchrUn_randomG20900_001, GSMUA_AchrUn_randomG20910_001, GSMUA_AchrUn_randomG20920_001, GSMUA_AchrUn_randomG20970_001, GSMUA_AchrUn_randomG20980_001, GSMUA_AchrUn_randomG21050_001, GSMUA_AchrUn_randomG21090_001, GSMUA_AchrUn_randomG21100_001, GSMUA_AchrUn_randomG21102_001, GSMUA_AchrUn_randomG21150_001, GSMUA_AchrUn_randomG21180_001, GSMUA_AchrUn_randomG21240_001, GSMUA_AchrUn_randomG21290_001, GSMUA_AchrUn_randomG21350_001,
GSMUA_AchrUn_randomG21360_001, GSMUA_AchrUn_randomG21540_001, GSMUA_AchrUn_randomG21580_001, GSMUA_AchrUn_randomG21620_001, GSMUA_AchrUn_randomG21650_001, GSMUA_AchrUn_randomG21660_001, GSMUA_AchrUn_randomG21700_001, GSMUA_AchrUn_randomG21720_001, GSMUA_AchrUn_randomG21730_001, GSMUA_AchrUn_randomG21800_001, GSMUA_AchrUn_randomG21820_001, GSMUA_AchrUn_randomG21830_001, GSMUA_AchrUn_randomG21840_001, GSMUA_AchrUn_randomG21900_001, GSMUA_AchrUn_randomG21920_001, GSMUA_AchrUn_randomG21960_001, GSMUA_AchrUn_randomG21980_001, GSMUA_AchrUn_randomG22010_001, GSMUA_AchrUn_randomG22050_001, GSMUA_AchrUn_randomG22070_001, GSMUA_AchrUn_randomG22150_001, GSMUA_AchrUn_randomG22170_001, GSMUA_AchrUn_randomG22180_001, GSMUA_AchrUn_randomG22200_001, GSMUA_AchrUn_randomG22210_001,
GSMUA_AchrUn_randomG22220_001, GSMUA_AchrUn_randomG22250_001, GSMUA_AchrUn_randomG22360_001, GSMUA_AchrUn_randomG22400_001, GSMUA_AchrUn_randomG22410_001, GSMUA_AchrUn_randomG22470_001, GSMUA_AchrUn_randomG22500_001, GSMUA_AchrUn_randomG22510_001, GSMUA_AchrUn_randomG22550_001, GSMUA_AchrUn_randomG22600_001, GSMUA_AchrUn_randomG22660_001, GSMUA_AchrUn_randomG22670_001, GSMUA_AchrUn_randomG22680_001, GSMUA_AchrUn_randomG22690_001, GSMUA_AchrUn_randomG22730_001, GSMUA_AchrUn_randomG22740_001, GSMUA_AchrUn_randomG22800_001, GSMUA_AchrUn_randomG22830_001, GSMUA_AchrUn_randomG22880_001, GSMUA_AchrUn_randomG22900_001, GSMUA_AchrUn_randomG22910_001, GSMUA_AchrUn_randomG22930_001, GSMUA_AchrUn_randomG22970_001, GSMUA_AchrUn_randomG22980_001, GSMUA_AchrUn_randomG23020_001,
GSMUA_AchrUn_randomG23030_001, GSMUA_AchrUn_randomG23060_001, GSMUA_AchrUn_randomG23080_001, GSMUA_AchrUn_randomG23150_001, GSMUA_AchrUn_randomG23240_001, GSMUA_AchrUn_randomG23310_001, GSMUA_AchrUn_randomG23350_001, GSMUA_AchrUn_randomG23390_001, GSMUA_AchrUn_randomG23440_001, GSMUA_AchrUn_randomG23470_001, GSMUA_AchrUn_randomG23520_001, GSMUA_AchrUn_randomG23550_001, GSMUA_AchrUn_randomG23650_001, GSMUA_AchrUn_randomG23740_001, GSMUA_AchrUn_randomG23770_001, GSMUA_AchrUn_randomG23780_001, GSMUA_AchrUn_randomG23840_001, GSMUA_AchrUn_randomG23860_001, GSMUA_AchrUn_randomG23880_001, GSMUA_AchrUn_randomG23890_001, GSMUA_AchrUn_randomG24010_001, GSMUA_AchrUn_randomG24070_001, GSMUA_AchrUn_randomG24080_001, GSMUA_AchrUn_randomG24082_001, GSMUA_AchrUn_randomG24160_001,
GSMUA_AchrUn_randomG24190_001, GSMUA_AchrUn_randomG24200_001, GSMUA_AchrUn_randomG24250_001, GSMUA_AchrUn_randomG24280_001, GSMUA_AchrUn_randomG24320_001, GSMUA_AchrUn_randomG24340_001, GSMUA_AchrUn_randomG24350_001, GSMUA_AchrUn_randomG24360_001, GSMUA_AchrUn_randomG24380_001, GSMUA_AchrUn_randomG24390_001, GSMUA_AchrUn_randomG24400_001, GSMUA_AchrUn_randomG24440_001, GSMUA_AchrUn_randomG24500_001, GSMUA_AchrUn_randomG24540_001, GSMUA_AchrUn_randomG24560_001, GSMUA_AchrUn_randomG24620_001, GSMUA_AchrUn_randomG24650_001, GSMUA_AchrUn_randomG24670_001, GSMUA_AchrUn_randomG24680_001, GSMUA_AchrUn_randomG24710_001, GSMUA_AchrUn_randomG24720_001, GSMUA_AchrUn_randomG24770_001, GSMUA_AchrUn_randomG24800_001, GSMUA_AchrUn_randomG24850_001, GSMUA_AchrUn_randomG24880_001,
GSMUA_AchrUn_randomG24890_001, GSMUA_AchrUn_randomG24930_001, GSMUA_AchrUn_randomG24970_001, GSMUA_AchrUn_randomG24980_001, GSMUA_AchrUn_randomG24990_001, GSMUA_AchrUn_randomG25020_001, GSMUA_AchrUn_randomG25040_001, GSMUA_AchrUn_randomG25060_001, GSMUA_AchrUn_randomG25070_001, GSMUA_AchrUn_randomG25100_001, GSMUA_AchrUn_randomG25120_001, GSMUA_AchrUn_randomG25180_001, GSMUA_AchrUn_randomG25200_001, GSMUA_AchrUn_randomG25250_001, GSMUA_AchrUn_randomG25260_001, GSMUA_AchrUn_randomG25270_001, GSMUA_AchrUn_randomG25310_001, GSMUA_AchrUn_randomG25330_001, GSMUA_AchrUn_randomG25340_001, GSMUA_AchrUn_randomG25410_001, GSMUA_AchrUn_randomG25460_001, GSMUA_AchrUn_randomG25462_001, GSMUA_AchrUn_randomG25500_001, GSMUA_AchrUn_randomG25520_001, GSMUA_AchrUn_randomG25530_001,
GSMUA_AchrUn_randomG25540_001, GSMUA_AchrUn_randomG25560_001, GSMUA_AchrUn_randomG25580_001, GSMUA_AchrUn_randomG25590_001, GSMUA_AchrUn_randomG25600_001, GSMUA_AchrUn_randomG25630_001, GSMUA_AchrUn_randomG25750_001, GSMUA_AchrUn_randomG25910_001, GSMUA_AchrUn_randomG25940_001, GSMUA_AchrUn_randomG25990_001, GSMUA_AchrUn_randomG26070_001, GSMUA_AchrUn_randomG26100_001, GSMUA_AchrUn_randomG26210_001, GSMUA_AchrUn_randomG26280_001, GSMUA_AchrUn_randomG26320_001, GSMUA_AchrUn_randomG26330_001, GSMUA_AchrUn_randomG26380_001, GSMUA_AchrUn_randomG26450_001, GSMUA_AchrUn_randomG26480_001, GSMUA_AchrUn_randomG26530_001, GSMUA_AchrUn_randomG26540_001, GSMUA_AchrUn_randomG26580_001, GSMUA_AchrUn_randomG26600_001, GSMUA_AchrUn_randomG26650_001, GSMUA_AchrUn_randomG26660_001,
GSMUA_AchrUn_randomG26680_001, GSMUA_AchrUn_randomG26750_001, GSMUA_AchrUn_randomG26770_001, GSMUA_AchrUn_randomG26880_001, GSMUA_AchrUn_randomG26970_001, GSMUA_AchrUn_randomG27030_001, GSMUA_AchrUn_randomG27090_001, GSMUA_AchrUn_randomG27110_001, GSMUA_AchrUn_randomG27170_001, GSMUA_AchrUn_randomG27220_001, GSMUA_AchrUn_randomG27230_001, GSMUA_AchrUn_randomG27250_001, GSMUA_AchrUn_randomG27280_001, GSMUA_AchrUn_randomG27380_001, GSMUA_AchrUn_randomG27400_001, GSMUA_AchrUn_randomG27420_001, GSMUA_AchrUn_randomG27460_001, GSMUA_AchrUn_randomG27570_001, GSMUA_AchrUn_randomG27600_001, GSMUA_AchrUn_randomG27670_001, GSMUA_AchrUn_randomG27690_001, GSMUA_AchrUn_randomG27720_001, GSMUA_AchrUn_randomG27780_001, GSMUA_AchrUn_randomG27790_001, GSMUA_AchrUn_randomG27800_001,
GSMUA_AchrUn_randomG27830_001, GSMUA_AchrUn_randomG27880_001, GSMUA_AchrUn_randomG27920_001, GSMUA_AchrUn_randomG28090_001, GSMUA_AchrUn_randomG28100_001, GSMUA_AchrUn_randomG28170_001, GSMUA_AchrUn_randomG28250_001, GSMUA_AchrUn_randomG28270_001, GSMUA_AchrUn_randomG28390_001, GSMUA_AchrUn_randomG28410_001, GSMUA_AchrUn_randomG28430_001, GSMUA_AchrUn_randomG28440_001, GSMUA_AchrUn_randomG28450_001, GSMUA_AchrUn_randomG28460_001, GSMUA_AchrUn_randomG28510_001, GSMUA_AchrUn_randomG28530_001, GSMUA_AchrUn_randomG28570_001, GSMUA_AchrUn_randomG28590_001, GSMUA_AchrUn_randomG28680_001, GSMUA_AchrUn_randomG28690_001, GSMUA_AchrUn_randomG28700_001, GSMUA_AchrUn_randomG28710_001, GSMUA_AchrUn_randomG28720_001, GSMUA_AchrUn_randomG28870_001, GSMUA_AchrUn_randomG28890_001,
GSMUA_AchrUn_randomG28910_001, GSMUA_AchrUn_randomG29000_001, GSMUA_AchrUn_randomG29010_001, GSMUA_AchrUn_randomG29080_001
